Biosynthesis of various plant secondary metabolites - Aciduliprofundum boonei
KEGG pathway abi00999
Organism: Aciduliprofundum boonei (Prokaryotes > Archaea > Thermoplasmatota > Aciduliprofundum)
The steps and any description are KEGG's general ones. This genome's genes are matched to them by orthology.
Class: Metabolism > Biosynthesis of other secondary metabolites

Reactions
* L-Methionine => S-Adenosyl-L-methionine. Orthophosphate + Diphosphate + S-Adenosyl-L-methionine <=> ATP + L-Methionine + H2O (R00177, EC 2.5.1.6). Catalysed by S-adenosylmethionine synthetase: Aboo_1293.
* cis-beta-D-Glucosyl-2-hydroxycinnamate => cis-2-Hydroxycinnamate. cis-beta-D-Glucosyl-2-hydroxycinnamate + H2O <=> cis-2-Hydroxycinnamate + D-Glucose (R04998, EC 3.2.1.21). Catalysed by beta-glucosidase: Aboo_0529.
